Chorismate biosynthesis in Xenorhabdus szentirmaii DSM 16338

Class: Metabolic intermediate biosynthesis. Proteins placed by automatic annotation (unreviewed entries).

Sub-pathway: chorismate from D-erythrose 4-phosphate and phosphoenolpyruvate
Step 1 of 7: 3-deoxy-7-phosphoheptulonate synthase (EC 2.5.1.54). Genes: aroH (XSR1_10280, W1IQS4), aroF (XSR1_140015, W1ISX9), aroF (XSR1_140060, W1IUT0), aroG (XSR1_290053, W1IZ72)
  D-erythrose 4-phosphate + phosphoenolpyruvate + H2O = 7-phospho-2-dehydro-3-deoxy-D-arabino-heptonate + phosphate [RHEA:14717]
Step 2 of 7: 3-dehydroquinate synthase (EC 4.2.3.4). Genes: aroB (XSR1_240013, W1IW92)
  7-phospho-2-dehydro-3-deoxy-D-arabino-heptonate = 3-dehydroquinate + phosphate [RHEA:21968]
Step 3 of 7: 3-dehydroquinate dehydratase (EC 4.2.1.10). Genes: aroQ (XSR1_20275, W1IZ43)
  3-dehydroquinate = 3-dehydroshikimate + H2O [RHEA:21096]
Step 4 of 7: shikimate dehydrogenase (NADP(+)) (EC 1.1.1.25). Genes: aroE (XSR1_460003, W1J4I6)
  shikimate + NADP(+) = 3-dehydroshikimate + NADPH + H(+) [RHEA:17737]
Step 5 of 7: shikimate kinase (EC 2.7.1.71). Genes: aroL (XSR1_140034, W1ISV1), aroK (XSR1_240014, W1IY53)
  shikimate + ATP = 3-phosphoshikimate + ADP + H(+) [RHEA:13121]
Step 6 of 7: 3-phosphoshikimate 1-carboxyvinyltransferase (EC 2.5.1.19). Genes: aroA (XSR1_220015, W1IXS3)
  3-phosphoshikimate + phosphoenolpyruvate = 5-O-(1-carboxyvinyl)-3-phosphoshikimate + phosphate [RHEA:21256]
Step 7 of 7: chorismate synthase (EC 4.2.3.5). Genes: aroC (XSR1_200036, W1IVQ1)
  5-O-(1-carboxyvinyl)-3-phosphoshikimate = chorismate + phosphate [RHEA:21020]
